Dimethylallyl diphosphate biosynthesis in Eremomyces bilateralis CBS 781.70

Class: Isoprenoid biosynthesis. Proteins placed by automatic annotation (unreviewed entries).

Sub-pathway: dimethylallyl diphosphate from isopentenyl diphosphate
Step 1 of 1: isopentenyl-diphosphate Delta-isomerase (EC 5.3.3.2). Genes: P152DRAFT_454028 (A0A6G1GHT8)
  isopentenyl diphosphate = dimethylallyl diphosphate [RHEA:23284]
